Coenzyme metabolism > tetrahydrofolate metabolism > pterin biosynthesis
Asparagus officinalis, MapMan bin assignment (PLAZA 5.0)

Identifier: 7.5.2
Parent bin: Coenzyme metabolism > tetrahydrofolate metabolism
Child terms with annotated genes: Coenzyme metabolism > tetrahydrofolate metabolism > pterin biosynthesis > GTP-cyclohydrolase (GCH1) (1); Coenzyme metabolism > tetrahydrofolate metabolism > pterin biosynthesis > Nudix-type hydrolase (1); Coenzyme metabolism > tetrahydrofolate metabolism > pterin biosynthesis > dihydroneopterin aldolase (1)

Coenzyme metabolism > tetrahydrofolate metabolism > pterin biosynthesis > GTP-cyclohydrolase (GCH1) (1):
- evm.TU.AsparagusV1_04.3499.V1.1

Coenzyme metabolism > tetrahydrofolate metabolism > pterin biosynthesis > Nudix-type hydrolase (1):
- evm.TU.AsparagusV1_06.585.V1.1

Coenzyme metabolism > tetrahydrofolate metabolism > pterin biosynthesis > dihydroneopterin aldolase (1):
- evm.TU.AsparagusV1_05.1833.V1.1
